A KEGG organism pathway
Organism: Roseobacter fucihabitans (Prokaryotes > Bacteria > Alphaproteobacteria > Roseobacter)
Genes are placed on KEGG's reference pathway by orthology. The organism may not use every step.

Reaction sequence 1 (genes listed for only part of it)
(1) Acetyl-CoA => Malonyl-CoA. ATP + Acetyl-CoA + HCO3- <=> ADP + Orthophosphate + Malonyl-CoA (R00742, EC 6.4.1.2). Catalysed by acetyl-CoA carboxylase, biotin carboxylase subunit: accC (ROLI_017710); acetyl-CoA carboxylase carboxyl transferase subunit beta: accD (ROLI_039890); acetyl-CoA carboxylase biotin carboxyl carrier protein: accB (ROLI_017720).
(2) Malonyl-CoA => 3-Oxopropanoate. Reaction R00740. No gene is listed for this step.
(3) 3-Oxopropanoate => 3-Hydroxypropanoate. Reaction R09289. No gene is listed for this step.
(4) 3-Hydroxypropanoate => 3-Hydroxypropionyl-CoA. Reaction R09286. No gene is listed for this step.
(5) 3-Hydroxypropionyl-CoA => Propenoyl-CoA. Reaction R03045. No gene is listed for this step.
(6) Propenoyl-CoA => Propanoyl-CoA. Reaction R00919. No gene is listed for this step.
(7) Propanoyl-CoA => (S)-Methylmalonyl-CoA. Reaction R01859. No gene is listed for this step.
(8) (S)-Methylmalonyl-CoA => (R)-Methylmalonyl-CoA. (R)-Methylmalonyl-CoA <=> (S)-Methylmalonyl-CoA (R02765, EC 5.1.99.1). Catalysed by methylmalonyl-CoA/ethylmalonyl-CoA epimerase: epi (ROLI_036280).
(9) (R)-Methylmalonyl-CoA <=> Succinyl-CoA (R00833, EC 5.4.99.2). Catalysed by methylmalonyl-CoA mutase: mcm (ROLI_029040).
(10) Succinyl-CoA => Succinate. Reaction R00406. No gene is listed for this step.
(11) Succinate <=> Fumarate. Quinone + Succinate <=> Hydroquinone + Fumarate (R02164, EC 1.3.5.1). Catalysed by succinate dehydrogenase flavoprotein subunit: sdhA (ROLI_006630); succinate dehydrogenase iron-sulfur subunit: sdhB (ROLI_006650); succinate dehydrogenase cytochrome b subunit: sdhC (ROLI_006610); succinate dehydrogenase membrane anchor subunit: ROLI_006620; succinate dehydrogenase flavoprotein subunit: frdA (ROLI_016460); succinate dehydrogenase iron-sulfur subunit: frdB (ROLI_016430); succinate dehydrogenase subunit C: ROLI_016440; succinate dehydrogenase subunit D: ROLI_016450.
(12) Fumarate <=> (S)-Malate. (S)-Malate <=> Fumarate + H2O (R01082, EC 4.2.1.2). Catalysed by fumarate hydratase, class II: fumC (ROLI_023770).
(13) (S)-Malate => L-Malyl-CoA. Reaction R00406. No gene is listed for this step.
(14) L-Malyl-CoA <=> Acetyl-CoA + Glyoxylate (R00473, EC 4.1.3.24). Catalysed by malyl-CoA/(S)-citramalyl-CoA lyase: mcl1_1 (ROLI_001060), mcl1_2 (ROLI_003020).
(15) From the product of step 6: Propanoyl-CoA => L-erythro-3-Methylmalyl-CoA. Propanoyl-CoA + Glyoxylate <=> L-erythro-3-Methylmalyl-CoA (R00934, EC 4.1.3.24). Catalysed by malyl-CoA/(S)-citramalyl-CoA lyase: mcl1_1, mcl1_2.
(16) L-erythro-3-Methylmalyl-CoA => 2-Methylfumaryl-CoA. L-erythro-3-Methylmalyl-CoA <=> 2-Methylfumaryl-CoA + H2O (R05076, EC 4.2.1.148). Catalysed by 2-methylfumaryl-CoA hydratase: mch (ROLI_007960).
(17) 2-Methylfumaryl-CoA <=> 3-Methylfumaryl-CoA (R09283, EC 5.4.1.3). Catalysed by 2-methylfumaryl-CoA isomerase: mct (ROLI_015250).
(18) 3-Methylfumaryl-CoA => (3S)-Citramalyl-CoA. 3-Methylfumaryl-CoA + H2O <=> (3S)-Citramalyl-CoA (R09282, EC 4.2.1.153). Catalysed by 3-methylfumaryl-CoA hydratase: ROLI_015240.
(19) (3S)-Citramalyl-CoA <=> Acetyl-CoA + Pyruvate (R00237, EC 4.1.3.25). Catalysed by malyl-CoA/(S)-citramalyl-CoA lyase: mcl1_1, mcl1_2.

Reaction sequence 2 (genes listed for only part of it)
(1) Acetyl-CoA => Pyruvate. Reaction R01196 or R10866. No gene is listed for this step.
(2) Pyruvate => Phosphoenolpyruvate. ATP + Pyruvate + Orthophosphate <=> AMP + Phosphoenolpyruvate + Diphosphate (R00206, EC 2.7.9.1). Catalysed by pyruvate, orthophosphate dikinase: ppdK (ROLI_008590).
(3) Phosphoenolpyruvate => Oxaloacetate. Orthophosphate + Oxaloacetate <=> H2O + Phosphoenolpyruvate + CO2 (R00345, EC 4.1.1.31). Catalysed by phosphoenolpyruvate carboxylase: ppc (ROLI_001120).
- Alternative to steps 2-3: Pyruvate => Oxaloacetate. ATP + Pyruvate + HCO3- <=> ADP + Orthophosphate + Oxaloacetate (R00344, EC 6.4.1.1). Catalysed by pyruvate carboxylase: pycA (ROLI_009940).
(4) Oxaloacetate => (S)-Malate. (S)-Malate + NAD+ <=> Oxaloacetate + NADH + H+ (R00342, EC 1.1.1.37). Catalysed by malate dehydrogenase: mdh_1 (ROLI_007900).
(5) (S)-Malate <=> Fumarate. Reaction R01082 (fumC), as in step 12 of reaction sequence 1.
(6) Fumarate <=> Succinate. Reaction R02164 (sdhA, sdhB, sdhC, ROLI_006620, frdA, frdB, ROLI_016440, ROLI_016450), as in step 11 of reaction sequence 1.
(7) Succinate => Succinyl-CoA. ATP + Succinate + CoA <=> ADP + Orthophosphate + Succinyl-CoA (R00405, EC 6.2.1.5). Catalysed by succinyl-CoA synthetase alpha subunit: sucD_2 (ROLI_007820); succinyl-CoA synthetase beta subunit: sucC_2 (ROLI_007880).
(8) Succinyl-CoA => 2-Oxoglutarate. Reaction R01197. No gene is listed for this step.
(9) 2-Oxoglutarate => Isocitrate. Isocitrate + NADP+ <=> 2-Oxoglutarate + CO2 + NADPH + H+ (R00267, EC 1.1.1.42). Catalysed by isocitrate dehydrogenase: icd_1 (ROLI_021150), icd_2 (ROLI_035150).
(10) Isocitrate => cis-Aconitate. Isocitrate <=> cis-Aconitate + H2O (R01900, EC 4.2.1.3). Catalysed by aconitate hydratase 2 / 2-methylisocitrate dehydratase: acnB (ROLI_002330); aconitate hydratase A / 2-methylisocitrate dehydratase: acnA (ROLI_027910).
(11) cis-Aconitate => Citrate. Citrate <=> cis-Aconitate + H2O (R01325, EC 4.2.1.3). Catalysed by aconitate hydratase 2 / 2-methylisocitrate dehydratase: acnB; aconitate hydratase A / 2-methylisocitrate dehydratase: acnA.
(12) Citrate => (3S)-Citryl-CoA. Reaction R01322. No gene is listed for this step.
(13) (3S)-Citryl-CoA => Oxaloacetate + Acetyl-CoA. Reaction R00354. No gene is listed for this step.

Further reactions
- Acetoacetyl-CoA => Acetyl-CoA. 2 Acetyl-CoA <=> CoA + Acetoacetyl-CoA (R00238, EC 2.3.1.9). Catalysed by acetyl-CoA C-acetyltransferase: thlA (ROLI_003450), phaA_1 (ROLI_006990), phaA_2 (ROLI_026880), fadA (ROLI_032500), bktB (ROLI_045040).
- Formate + Tetrahydrofolate => 10-Formyltetrahydrofolate. Tetrahydrofolate + Formate + ATP <=> ADP + Orthophosphate + 10-Formyltetrahydrofolate (R00943, EC 6.3.4.3). Catalysed by formate--tetrahydrofolate ligase: fhs (ROLI_026150).
- 10-Formyltetrahydrofolate => 5,10-Methenyltetrahydrofolate. 5,10-Methenyltetrahydrofolate + H2O <=> 10-Formyltetrahydrofolate + H+ (R01655, EC 3.5.4.9). Catalysed by methylenetetrahydrofolate dehydrogenase (NADP+) / methenyltetrahydrofolate cyclohydrolase: folD (ROLI_026130).
- 5,10-Methenyltetrahydrofolate => 5,10-Methylenetetrahydrofolate. 5,10-Methylenetetrahydrofolate + NADP+ <=> 5,10-Methenyltetrahydrofolate + NADPH (R01220, EC 1.5.1.5). Catalysed by methylenetetrahydrofolate dehydrogenase (NADP+) / methenyltetrahydrofolate cyclohydrolase: folD.
- 5,10-Methylenetetrahydrofolate => 5-Methyltetrahydrofolate. 5-Methyltetrahydrofolate + NAD+ <=> 5,10-Methylenetetrahydrofolate + NADH + H+ (R07168, EC 1.5.1.54). Catalysed by methylenetetrahydrofolate reductase (NADH): ROLI_022050, metF (ROLI_025230).
- Acetyl-CoA <=> Acetyl phosphate. Acetyl-CoA + Orthophosphate <=> CoA + Acetyl phosphate (R00230, EC 2.3.1.8). Catalysed by phosphate acetyltransferase: pta (ROLI_039400).
- Acetate => Acetyl-CoA. ATP + Acetate + CoA <=> AMP + Diphosphate + Acetyl-CoA (R00235, EC 6.2.1.1). Catalysed by acetyl-CoA synthetase: acsA_1 (ROLI_028390).

Other genes on the map
- accA (ROLI_002980): (GenBank) Acetyl-coenzyme

The pathway described above: Carbon fixation pathways in prokaryotes - Roseobacter fucihabitans
KEGG pathway rfu00720
Class: Metabolism > Energy metabolism

Carbon fixation is an important pathway for autotrophs living in various environments. Plants and cyanobacteria fix CO2 as organic compounds using solar energy mainly by the reductive pentose phosphate cycle (also called Calvin cycle, Calvin-Benson cycle, or Calvin-Benson-Bassham cycle). There are, at least, five additional carbon fixation pathways known to exist in autotrophic bacteria and archaea, which differ in reducing compounds, energy source, and oxygen sensitivity of enzymes. (i) The reductive citric acid cycle (Arnon-Buchanan cycle) is found in microaerophiles and anaerobes, such as green sulfur bacteria. In one complete turn of this cycle, four molecules of CO2 are fixed by the enzymes that are sensitive to oxygen, resulting in the production of one molecule of oxaloacetate, which is itself an intermediate of the cycle. (ii) The reductive acetyl-CoA pathway (Wood-Ljungdahl pathway) is found in strictly anaerobic bacteria and archaea (Proteobacteria, Planctomycetes, Spirochaetes, and Euryarchaeota), some of which are methane-forming. A bifunctional enzyme, carbon monoxide dehydrogenase/acetyl-CoA synthase, catalyzes the reactions from CO2 to CO and from CO2 to a methyl group, and then to generate acetyl-CoA. (iii) The 3-hydroxypropionate bicycle is found in some green non-sulphur bacteria of the family Chloroflexaceae. In one complete turn of this bicycle, three molecules of bicarbonate are converted into one molecule of pyruvate. In addition, this bicycle provides the secondary benefit of useful intermediates for biosynthesis: acetyl-CoA, glyoxylate, and succinyl-CoA. (iv) The hydroxypropionate-hydroxybutyrate cycle is found in aerobic Crenarchaeota, Acidianus, Metallosphaera, and Sulfolobales. Some of the intermediates and the carboxylation reactions are the same as in the 3-hydroxypropionate bicycle. One complete turn of this cycle generates two molecules of acetyl-CoA, one of which is reutilized in the the cycle and the other is removed for cell material biosynthesis. (v) The dicarboxylate-hydroxybutyrate cycle was named after its intermediates: succinate (a kind of dicarboxylate) and hydroxybutyrate. This cycle has been found only in Ignicoccus hospitals, a strictly anaerobic hyperthermophilic archaea. Recent genome study suggests that this cycle may exist in Desulfurococcales (to which Ignicoccus belongs) and Thermoproteales (a taxon close to the origin of archaea). The first half of the cycle, from acetyl-CoA to succinate-CoA, corresponds to the reductive citric acid cycle and the latter half of the cycle, from succinate-CoA to two molecules of acetyl-CoA, corresponds to the hydroxypropionate-hydroxybutyrate cycle.
